One subsystem of 2020506.3 (emmamglass/ProbioticsAndWomensHealth), a genome-scale metabolic model of Tetzosporium hominis: 28 reactions and 50 genes.
The model file names no subsystems; reactions are grouped by the subsystem or pathway that their identifiers have in BiGG, VMH, KEGG or MetaCyc, so a group may be only a fragment of its pathway.
The model names genes by KEGG entries, such as psyo:PB01_18980. These are probably homologs, not this organism's own genes.

reaction | equation | compartment | EC | gene rule | PMID
ATP:alpha-D-glucose 6-phosphotransferase | ATP + ALPHA-D-GLUCOSE <-> 6-O-phosphonato-alpha-D-glucopyranose + ADP + H+ | cytosol | 2.7.1.1, 2.7.1.2 | psyo:PB01_18980 or sor:SOR_0689 or masw:AM586_23275 or vne:CFK40_04740 or phs:C2L64_03465 | -
Protein-N(pai)-phosphohistidine:sugar N(pai)-phosphotransferase | Protein N-pros-phosphohistidine + ALPHA-D-GLUCOSE <-> Protein histidine + 6-O-phosphonato-alpha-D-glucopyranose | cytosol | 2.7.1.69 | bli:BL03565 | -
RXN-6182 | 6-O-phosphonato-alpha-D-glucopyranose <-> 6-O-phosphonato-beta-D-fructofuranose | cytosol | 5.3.1.9 | eri:EEI45_01100 or psyh:D0S48_14110 or bbe:BBR47_08920 | -
6-phosphofructokinase | 6-O-phosphonato-beta-D-fructofuranose + ATP <-> 1,6-di-O-phosphonato-beta-D-fructofuranose + ADP + H+ | cytosol | 2.7.1.11 | psyh:D0S48_19845 | -
D-fructose 1,6-diphosphatase | H2O + 1,6-di-O-phosphonato-beta-D-fructofuranose <-> Phosphate + 6-O-phosphonato-beta-D-fructofuranose | cytosol | 3.1.3.11 | psyo:PB01_03315 | -
1,6-Diphosphofructose aldolase | 1,6-di-O-phosphonato-beta-D-fructofuranose <-> Glycerone-phosphate + Glyceraldehyde3-phosphate | cytosol | 4.1.2.13 | panc:E2636_13565 | -
Triosephosphate Isomerase | Glyceraldehyde3-phosphate <-> Glycerone-phosphate | cytosol | 5.3.1.1 | psyh:D0S48_18150 | -
3-phosphoglyceraldehyde dehydrogenase | Glyceraldehyde3-phosphate + NAD + Phosphate <-> 1,3-Bisphospho-D-glycerate + NADH + H+ | cytosol | 1.2.1.12, 1.2.1.59 | psyh:D0S48_18140 or xyk:GT347_12830 or rst:ATY39_09015 | -
3-PGK | ATP + 3-Phosphoglycerate <-> ADP + 1,3-Bisphospho-D-glycerate | cytosol | 2.7.2.3 | dsd:GD606_04755 or lgy:T479_19250 | -
Glucokinase | beta-D-Glucose + ATP <-> beta-D-Glucose 6-phosphate + ADP + H+ | cytosol | 2.7.1.1, 2.7.1.2 | psyo:PB01_18980 or sor:SOR_0689 or masw:AM586_23275 or vne:CFK40_04740 or phs:C2L64_03465 | -
Glucose-6-Phosphate Isomerase | D-glucose-6-phosphate <-> beta-D-Glucose 6-phosphate | cytosol | 5.1.3.15, 5.3.1.9 | eri:EEI45_01100 or psyh:D0S48_14110 or bbe:BBR47_08920 | -
Glucose-6-Phosphate Isomerase | beta-D-Glucose 6-phosphate <-> D-fructose-6-phosphate | cytosol | 5.3.1.9 | eri:EEI45_01100 or psyh:D0S48_14110 or bbe:BBR47_08920 | -
Enzyme N6-(Dihydrolipoyl)Lysine:Nad+ Oxidoreductase; Dihydrolipoyl Dehydrogenase | Dihydrolipoamide-E + NAD <-> Enzyme N6-(lipoyl)lysine + NADH + H+ | cytosol | 1.8.1.4 | psyh:D0S48_06270 or opr:Ocepr_1753 or paek:D3873_06370 or ppla:BBI15_10750 or blr:BRLA_c019060 or bli:BL01503 | -
Phosphoglucomutase | Glucose-1-phosphate <-> D-glucose-6-phosphate | cytosol | 5.4.2.2, 5.4.2.5 | salx:SALLE_v1c03860 or pln:Plano_0829 | -
ATP:oxaloacetate carboxy-lyase (transphosphorylating) | ATP + Oxaloacetate <-> ADP + CO2 + Phosphoenolpyruvate | cytosol | 4.1.1.49 | paek:D3873_08395 | -
ATP:pyruvate 2-O-phosphotransferase | ADP + Phosphoenolpyruvate + H+ <-> ATP + Pyruvate | cytosol | 2.7.1.40 | psyh:D0S48_19850 | -
pyruvate synthase | 2 Oxidizedferredoxin + CoA + Pyruvate <-> 2 Reducedferredoxin + CO2 + Acetyl-CoA + H+ | cytosol | 1.2.7.-, 1.2.7.1 | psyh:D0S48_05105 or psyh:D0S48_05110 | -
DIHYDLIPACETRANS-RXN | Dihydrolipoamide + Acetyl-CoA <-> S-Acetyldihydrolipoamide + CoA | cytosol | 2.3.1.12 | paek:D3873_04140 or vmo:VMUT_1161 | -
2-(alpha-Hydroxyethyl)thiamine diphosphate:lipoamide | Lipoamide + 2-Hydroxyethyl-ThPP <-> TPP + S-Acetyldihydrolipoamide | cytosol | 1.2.4.1 | psyo:PB01_05505 or psyh:D0S48_06285 | -
pyruvate dehydrogenase E1 component alpha subunit | Pyruvate + TPP + H+ -> CO2 + 2-Hydroxyethyl-ThPP | cytosol | 1.2.4.1, 2.2.1.6, 4.1.1.1 | psyo:PB01_04830 or lsp:Bsph_4726 or psyo:PB01_04835 or psyo:PB01_05505 or psyh:D0S48_06285 | -
14-3-2-protein | 2-Phospho-D-glycerate <-> H2O + Phosphoenolpyruvate | cytosol | 4.2.1.11 | psyh:D0S48_18160 | -
Gtp:Oxaloacetate Carboxy-Lyase (Adding Gtp;Phosphoenolpyruvate-Forming) | Oxaloacetate + GTP <-> CO2 + GDP + Phosphoenolpyruvate | cytosol | 4.1.1.32 | tbz:BK011_03200 | -
ALCOHOL-DEHYDROG-RXN | Ethanol + NAD <-> Acetaldehyde + NADH + H+ | cytosol | 1.1.1.1, 1.1.1.71 | aft:BBF96_12560 or bpf:BpOF4_07580 or psyh:D0S48_16985 or sang:SAIN_0081 | -
Aldehyde Dehydrogenase, Putative (Aldh) | H2O + NAD + Acetaldehyde <-> NADH + Acetate + 2 H+ | cytosol | 1.2.1.3, 1.2.1.5 | psyo:PB01_05270 or sld:T261_0279 | -
Acetyl-Coa Synthetase | ATP + CoA + Acetate -> PPi + AMP + Acetyl-CoA + H+ | cytosol | 6.2.1.1 | panc:E2636_14720 or psyh:D0S48_19515 | -
Aldehyde Dehydrogenase, Putative / Antiquitin, Putative | H2O + NADP + Acetaldehyde <-> NADPH + Acetate + 2 H+ | cytosol | 1.2.1.3, 1.2.1.4, 1.2.1.5 | psyo:PB01_20215 | -
2-Phospho-D-glycerate 2,3-phosphomutase | 3-Phosphoglycerate <-> 2-Phospho-D-glycerate | cytosol | 5.4.2.1, 5.4.2.11, 5.4.2.12 | ppla:BBI15_06745 or rst:ATY39_10290 | -
Itp:Oxaloacetate Carboxy-Lyase (Adding Itp; Phosphoenolpyruvate-Forming) | Oxaloacetate + ITP -> CO2 + Phosphoenolpyruvate + IDP | cytosol | 4.1.1.32 | tbz:BK011_03200 | -

Subsystem: Glycolysis / Gluconeogenesis